Organism: Sphingomonas jinjuensis. Proteins placed by automatic annotation (unreviewed entries).

Member: ribonucleoside-diphosphate reductase (EC 1.17.4.1). Genes: GGQ80_003092 (A0A840FHI2), GGQ80_003096 (A0A840FMM7)
  a 2'-deoxyribonucleoside 5'-diphosphate + [thioredoxin]-disulfide + H2O = a ribonucleoside 5'-diphosphate + [thioredoxin]-dithiol [RHEA:23252]

Pathway: DNA replication (genetic information processing) in Sphingomonas jinjuensis.
